Acinetobacter baumannii DA33382

Carbohydrate-active enzymes of this genome, by CAZy family (locus or protein name [GenBank protein]).
Taxonomy ID: 470
Lineage: cellular organisms; Bacteria; Pseudomonadati; Pseudomonadota; Gammaproteobacteria; Moraxellales; Moraxellaceae; Acinetobacter; Acinetobacter calcoaceticus/baumannii complex
Glycoside Hydrolases (GH) in 20 proteins; GlycosylTransferases (GT) in 22 proteins; Carbohydrate Esterases (CE) in 3 proteins; Carbohydrate-Binding Modules (CBM) in 5 proteins

GH3
  DPV67_16630 [AXB16936.1]
GH23
  DPV67_19360 [AXB17598.1]
  DPV67_08155 [AXB15411.1]
  DPV67_14980 [AXB16641.1]
  DPV67_09785 [AXB15712.1]
  DPV67_19465 [AXB17619.1]
  DPV67_09805 [AXB15715.1]
  DPV67_07000 [AXB15198.1]
  DPV67_11670 [AXB17484.1]
GH23+CBM50+CBM50+CBM50+CBM50+CBM50+CBM50+CBM50+CBM50
  DPV67_00045 [AXB13904.1]
GH24
  DPV67_07500 [AXB15292.1]
GH25
  DPV67_15025 [AXB16650.1]
GH103
  DPV67_07910 (MltB) [AXB15368.1]
  DPV67_14100 [AXB16491.1]
GH108
  DPV67_06950 [AXB15188.1]
  DPV67_01225 [AXB14124.1]
  DPV67_08115 [AXB15403.1]
GHnc
  DPV67_09325 (MltG) [AXB15625.1]
  DPV67_07915 [AXB15369.1]
GT2
  DPV67_11060 [AXB15942.1]
  DPV67_09615 [AXB15680.1]
  DPV67_06355 (PgaC) [AXB15077.1]
  DPV67_18650 (PgaC) [AXB17283.1]
  DPV67_06800 [AXB15163.1]
  DPV67_09115 [AXB15589.1]
GT4
  DPV67_16640 [AXB16938.1]
  DPV67_14405 [AXB16541.1]
  DPV67_16320 [AXB16879.1]
  DPV67_11055 [AXB15941.1]
GT19
  DPV67_03770 [AXB14598.1]
GT20
  DPV67_17845 (fragment) [AXB17553.1]
GT25
  DPV67_11045 [AXB15939.1]
GT28
  DPV67_13255 (MurG) [AXB16337.1]
GT30
  DPV67_13135 [AXB16313.1]
GT32
  DPV67_11035 [AXB15937.1]
GT51
  DPV67_18910 (MtgA) [AXB17328.1]
  DPV67_07340 (MrcB) [AXB15263.1]
  DPV67_12540 [AXB17493.1]
GT119
  DPV67_07905 [AXB15367.1]
  DPV67_15155 (FtsW) [AXB16673.1]
GT133
  DPV67_14400 [AXB16540.1]
CE4
  DPV67_13325 (PuuE) [AXB16350.1]
CE4+GH153
  DPV67_18645 (PgaB) [AXB17282.1]
CE11
  DPV67_13225 [AXB16331.1]
CBM50
  DPV67_14910 [AXB16632.1]
  DPV67_17930 [AXB17160.1]
  DPV67_08800 [AXB15527.1]
  DPV67_13400 [AXB16364.1]